IMP biosynthesis via salvage pathway in Amycolatopsis tolypomycina

Class: Purine metabolism. Proteins placed by automatic annotation (unreviewed entries).

Sub-pathway: IMP from hypoxanthine
Step 1 of 1: hypoxanthine phosphoribosyltransferase (EC 2.4.2.8). Genes: SAMN04489727_9326 (A0A1H5DER3)
  GMP + diphosphate = guanine + 5-phospho-alpha-D-ribose 1-diphosphate [RHEA:25424]
  IMP + diphosphate = hypoxanthine + 5-phospho-alpha-D-ribose 1-diphosphate [RHEA:17973]
